A KEGG organism pathway
Organism: Rhinopithecus roxellana (golden snub-nosed monkey) (Eukaryotes > Animals > Mammals > Primates)
Derived from the reference map by orthology, which does not show that the pathway is active here.

## Genes
  POP1 (104679888): ribonucleases P/MRP protein subunit POP1 [K01164; EC 3.1.26.5]
  115893098: 18S ribosomal RNA [K01979]
  115895318: 5S ribosomal RNA [K01981]
  115895945: 5S ribosomal RNA [K01981]
  115895946: 5S ribosomal RNA [K01981]
  115895947: 5S ribosomal RNA [K01981]
  115895949: 5S ribosomal RNA [K01981]
  115895951: 5S ribosomal RNA [K01981]
  115895952: 5S ribosomal RNA [K01981]
  115895955: 5S ribosomal RNA [K01981]
  115895956: 5S ribosomal RNA [K01981]
  115895957: 5S ribosomal RNA [K01981]
  115895960: 5S ribosomal RNA [K01981]
  115895961: 5S ribosomal RNA [K01981]
  115895962: 5S ribosomal RNA [K01981]
  115895963: 5S ribosomal RNA [K01981]
  115895973: 5S ribosomal RNA [K01981]
  115895977: 5S ribosomal RNA [K01981]
  115895978: 5S ribosomal RNA [K01981]
  115895979: 5S ribosomal RNA [K01981]
  115896032: 5S ribosomal RNA [K01981]
  115896176: 5S ribosomal RNA [K01981]
  115898798: 5S ribosomal RNA [K01981]
  115899290: 5S ribosomal RNA [K01981]
  115899296: 5S ribosomal RNA [K01981]
  115899401: 5S ribosomal RNA [K01981]
  115899501: 5S ribosomal RNA [K01981]
  115899502: 5S ribosomal RNA [K01981]
  115899503: 5S ribosomal RNA [K01981]
  115893099: 28S ribosomal RNA [K01982]
  115893100: 28S ribosomal RNA [K01982]
  115892422: 5.8S ribosomal RNA [K01986]
  115893101: 5.8S ribosomal RNA [K01986]
  115893102: 5.8S ribosomal RNA [K01986]
  CSNK2A1 (104660810): casein kinase II subunit alpha isoform X1 [K03097; EC 2.7.11.1]
  CSNK2A2 (104664070): casein kinase II subunit alpha' isoform X3 [K03097; EC 2.7.11.1]
  CSNK2B (104661923): casein kinase II subunit beta isoform X1 [K03115]
  EIF6 (104680526): eukaryotic translation initiation factor 6 [K03264]
  POP5 (104666260): ribonuclease P/MRP protein subunit POP5 isoform X1 [K03537; EC 3.1.26.5]
  POP4 (104656158): ribonuclease P protein subunit p29 isoform X1 [K03538; EC 3.1.26.5]
  RPP30 (104671067): ribonuclease P protein subunit p30 [K03539; EC 3.1.26.5]
  DROSHA (104673859): ribonuclease 3 isoform X1 [K03685; EC 3.1.26.3]
  GTPBP4 (104661421): nucleolar GTP-binding protein [K06943]
  115900075: nucleolar GTP-binding protein [K06943]
  RIOK1 (104676822): serine/threonine-protein kinase RIO1 isoform X1 [K07178; EC 2.7.11.1]
  RIOK2 (104682124): serine/threonine-protein kinase RIO2 [K07179; EC 2.7.11.1]
  NMD3 (104665026): 60S ribosomal export protein NMD3 [K07562]
  RAN (104655552): GTP-binding nuclear protein Ran isoform X1 [K07936]
  104674363: GTP-binding nuclear protein Ran-like [K07936]
  RCL1 (104682422): RNA 3'-terminal phosphate cyclase-like protein [K11108]
  GAR1 (104682417): H/ACA ribonucleoprotein complex subunit 1 [K11128]
  NHP2 (104661299): H/ACA ribonucleoprotein complex subunit 2 [K11129]
  104672029: H/ACA ribonucleoprotein complex subunit 3 [K11130]
  NOP10 (104680375): H/ACA ribonucleoprotein complex subunit 3 [K11130]
  DKC1 (104653821): H/ACA ribonucleoprotein complex subunit 4 [K11131; EC 5.4.99.-]
  NOB1 (104655881): RNA-binding protein NOB1 [K11883]
  XRN1 (104682193): 5'-3' exoribonuclease 1 [K12618; EC 3.1.13.-]
  XRN2 (104666944): 5'-3' exoribonuclease 2 [K12619; EC 3.1.13.-]
  SNU13 (104671607): NHP2-like protein 1 isoform X1 [K12845]
  REXO2 (104669400): oligoribonuclease [K13288; EC 3.1.-.-]
  104657745: nuclear RNA export factor 2 [K14284]
  104664213: nuclear RNA export factor 2-like [K14284]
  NXF3 (104678266): nuclear RNA export factor 3 [K14284]
  NXF1 (104679330): nuclear RNA export factor 1 [K14284]
  115898698: LOW QUALITY PROTEIN: nuclear RNA export factor 2-like [K14284]
  NXT1 (104666927): NTF2-related export protein 1 [K14285]
  NXT2 (104674382): NTF2-related export protein 2 isoform X1 [K14285]
  XPO1 (104673347): exportin-1 isoform X1 [K14290]
  115892302: small nucleolar RNA U3 [K14483]
  115892303: small nucleolar RNA U3 [K14483]
  115892304: small nucleolar RNA U3 [K14483]
  115892305: small nucleolar RNA U3 [K14483]
  115892437: small nucleolar RNA U3 [K14483]
  115892438: small nucleolar RNA U3 [K14483]
  115893117: small nucleolar RNA U3 [K14483]
  115893419: small nucleolar RNA U3 [K14483]
  115894486: small nucleolar RNA U3 [K14483]
  115894487: small nucleolar RNA U3 [K14483]
  115895082: small nucleolar RNA U3 [K14483]
  115895083: small nucleolar RNA U3 [K14483]
  115895084: small nucleolar RNA U3 [K14483]
  115895085: small nucleolar RNA U3 [K14483]
  115895086: small nucleolar RNA U3 [K14483]
  115895087: small nucleolar RNA U3 [K14483]
  115895088: small nucleolar RNA U3 [K14483]
  115895383: small nucleolar RNA U3 [K14483]
  115895592: small nucleolar RNA U3 [K14483]
  115895596: small nucleolar RNA U3 [K14483]
  115896311: small nucleolar RNA U3 [K14483]
  115896312: small nucleolar RNA U3 [K14483]
  115896753: small nucleolar RNA U3 [K14483]
  115896754: small nucleolar RNA U3 [K14483]
  115897249: small nucleolar RNA U3 [K14483]
  115897250: small nucleolar RNA U3 [K14483]
  115897251: small nucleolar RNA U3 [K14483]
  115898083: small nucleolar RNA U3 [K14483]
  115898084: small nucleolar RNA U3 [K14483]
  115898085: small nucleolar RNA U3 [K14483]
  115898086: small nucleolar RNA U3 [K14483]
  115898087: small nucleolar RNA U3 [K14483]
  115898088: small nucleolar RNA U3 [K14483]
  115898531: small nucleolar RNA U3 [K14483]
  115898532: small nucleolar RNA U3 [K14483]
  115898533: small nucleolar RNA U3 [K14483]
  115898947: small nucleolar RNA U3 [K14483]
  115898948: small nucleolar RNA U3 [K14483]
  115899316: small nucleolar RNA U3 [K14483]
  115899317: small nucleolar RNA U3 [K14483]
  115899320: small nucleolar RNA U3 [K14483]
  115899853: small nucleolar RNA U3 [K14483]
  115899854: small nucleolar RNA U3 [K14483]
  115900633: small nucleolar RNA U3 [K14483]
  115900634: small nucleolar RNA U3 [K14483]
  115900635: small nucleolar RNA U3 [K14483]
  115900636: small nucleolar RNA U3 [K14483]
  115900637: small nucleolar RNA U3 [K14483]
  115900639: small nucleolar RNA U3 [K14483]
  NAT10 (104658347): N-acetyltransferase 10 [K14521; EC 2.3.1.-]
  RPP38 (104664476): ribonuclease P protein subunit p38 [K14523; EC 3.1.26.5]
  RPP25 (104672161): ribonuclease P protein subunit p25 [K14525; EC 3.1.26.5]
  RPP25L (104680009): ribonuclease P protein subunit p25-like protein isoform X1 [K14525; EC 3.1.26.5]
  POP7 (104673626): ribonuclease P protein subunit p20 [K14527; EC 3.1.26.5]
  RPP40 (104664541): ribonuclease P protein subunit p40 isoform X1 [K14530; EC 3.1.26.5]
  EFL1 (104671292): ribosome assembly protein 1 [K14536; EC 3.6.5.-]
  GNL2 (104653620): nuclear GTP-binding protein [K14537]
  GNL3L (104655059): nuclear GTP-binding protein [K14538]
  GNL3 (104663695): nuclear GTP-binding protein [K14538]
  LSG1 (104669875): large subunit GTPase 1 [K14539; EC 3.6.1.-]
  NOL6 (104679990): U3 small nucleolar RNA-associated protein 22 [K14544]
  104669604: ribosomal RNA-processing protein 7 [K14545]
  RRP7A (115892817): ribosomal RNA-processing protein 7 [K14545]
  WDR43 (104668462): U3 small nucleolar RNA-associated protein 5 [K14546]
  UTP4 (104655686): U3 small nucleolar RNA-associated protein 4 [K14548]
  UTP15 (104662419): U3 small nucleolar RNA-associated protein 15 [K14549]
  HEATR1 (104679184): U3 small nucleolar RNA-associated protein 10 [K14550]
  WDR75 (104667742): NET1-associated nuclear protein 1 (U3 small nucleolar RNA-associated protein 17) [K14552]
  UTP18 (104680298): U3 small nucleolar RNA-associated protein 18 [K14553]
  104658604: U3 small nucleolar RNA-associated protein 21 [K14554]
  WDR36 (104677659): U3 small nucleolar RNA-associated protein 21 [K14554]
  TBL3 (104681531): U3 small nucleolar RNA-associated protein 13 [K14555]
  WDR3 (104670727): U3 small nucleolar RNA-associated protein 12 [K14556]
  UTP6 (104669868): U3 small nucleolar RNA-associated protein 6 [K14557]
  PWP2 (104665963): periodic tryptophan protein 2 [K14558]
  MPHOSPH10 (104661340): U3 small nucleolar ribonucleoprotein protein MPP10 [K14559]
  MPHOSPH10P1 (115895299): U3 small nucleolar ribonucleoprotein protein MPP10 [K14559]
  IMP3 (104677001): U3 small nucleolar ribonucleoprotein protein IMP3 [K14560]
  TCOF1 (104670413): Treacher Collins syndrome protein [K14562]
  FBLL1 (104658234): rRNA 2'-O-methyltransferase fibrillarin [K14563; EC 2.1.1.-]
  FBL (104676131): rRNA 2'-O-methyltransferase fibrillarin [K14563; EC 2.1.1.-]
  NOP56 (104674629): nucleolar protein 56 [K14564]
  NOP58 (104680802): nucleolar protein 58 [K14565]
  FCF1 (104677576): U3 small nucleolar RNA-associated protein 24 [K14566]
  UTP14C (104653860): U3 small nucleolar RNA-associated protein 14 [K14567]
  UTP14A (104655375): U3 small nucleolar RNA-associated protein 14 [K14567]
  EMG1 (104680082): ribosomal RNA small subunit methyltransferase NEP1 isoform X1 [K14568; EC 2.1.1.260]
  BMS1 (104653925): ribosome biogenesis protein BMS1 [K14569]
  115900329: ribosome biogenesis protein BMS1 [K14569]
  104659436: LOW QUALITY PROTEIN: exonuclease GOR [K14570; EC 3.1.-.-]
  104669587: ribosome biogenesis ATPase [K14571]
  NVL (104677274): ribosome biogenesis ATPase [K14571]
  MDN1 (104657894): midasin [K14572]
  RBM28 (104674425): nucleolar protein 4 [K14573]
  SBDS (104657345): ribosome maturation protein SDO1 [K14574]
  AFG2A (104661753): ATPase family gene 2 protein homolog A [K14575]
  AK6 (104675634): adenylate kinase isoenzyme 6 [K18532; EC 2.7.4.3]

The pathway described above: Ribosome biogenesis in eukaryotes - Rhinopithecus roxellana (golden snub-nosed monkey)
KEGG pathway rro03008
Class: Genetic Information Processing > Translation
